Glycolysis in Xaviernesmea oryzae

Class: Carbohydrate degradation. Proteins placed by automatic annotation (unreviewed entries).

Sub-pathway: D-glyceraldehyde 3-phosphate and glycerone phosphate from D-glucose
Step 2 of 4: glucose-6-phosphate isomerase (EC 5.3.1.9). Genes: pgi (BJF93_06930, A0A1Q9ASJ8)
  alpha-D-glucose 6-phosphate = beta-D-fructose 6-phosphate [RHEA:11816]
Step 3 of 4: diphosphate--fructose-6-phosphate 1-phosphotransferase (EC 2.7.1.90). Genes: pfp (BJF93_21130, A0A1Q9AZY3)
  beta-D-fructose 6-phosphate + diphosphate = beta-D-fructose 1,6-bisphosphate + phosphate + H(+) [RHEA:13613]
Step 4 of 4: fructose-bisphosphate aldolase (EC 4.1.2.13). Genes: BJF93_15580 (A0A1Q9AY34), BJF93_03210 (A0A1Q9AZF0)
  beta-D-fructose 1,6-bisphosphate = D-glyceraldehyde 3-phosphate + dihydroxyacetone phosphate [RHEA:14729]

Sub-pathway: D-glyceraldehyde 3-phosphate from glycerone phosphate
Step 1 of 1: triose-phosphate isomerase (EC 5.3.1.1). Genes: BJF93_12620 (A0A1Q9AQQ5), tpiA (BJF93_10910, A0A1Q9AX97), tpiA (BJF93_08325, A0A1Q9B161)
  D-glyceraldehyde 3-phosphate = dihydroxyacetone phosphate [RHEA:18585]

Sub-pathway: pyruvate from D-glyceraldehyde 3-phosphate
Step 2 of 5: phosphoglycerate kinase (EC 2.7.2.3). Genes: pgk (BJF93_03215, A0A1Q9AZE9)
  (2R)-3-phosphoglycerate + ATP = (2R)-3-phospho-glyceroyl phosphate + ADP [RHEA:14801]
Step 3 of 5: phosphoglycerate mutase (2,3-diphosphoglycerate-dependent) (EC 5.4.2.11); phosphoglycerate mutase (2,3-diphosphoglycerate-independent) (EC 5.4.2.12). Genes: gpmA (BJF93_03820, A0A1Q9AUF2)
  (2R)-2-phosphoglycerate = (2R)-3-phosphoglycerate [RHEA:15901]
Step 4 of 5: phosphopyruvate hydratase (EC 4.2.1.11). Genes: eno (BJF93_10880, A0A1Q9AXA6)
  (2R)-2-phosphoglycerate = phosphoenolpyruvate + H2O [RHEA:10164]
Step 5 of 5: pyruvate kinase (EC 2.7.1.40). Genes: BJF93_03135 (A0A1Q9AZD8)
  pyruvate + ATP = phosphoenolpyruvate + ADP + H(+) [RHEA:18157]
